MapMan bin: RNA processing > RNA 5'-end capping > mRNA capping enzyme
Species: Coffea canephora
Database: MapMan bin assignment (PLAZA 5.0)
Identifier: 16.1.1
Parent bin: RNA processing > RNA 5'-end capping

Genes assigned to this bin (2):
- Cc01_g16460
- Cc06_g01700
